Pathway: SNARE interactions in vesicular transport - Necator americanus (New World hookworm)
KEGG pathway nai04130
Organism: Necator americanus (New World hookworm) (Eukaryotes > Animals > other Ecdysozoa > Nematodes)
The steps and any description are KEGG's general ones. This genome's genes are matched to them by orthology.
Class: Genetic Information Processing > Folding, sorting and degradation

## Interactions and regulation (reference wiring, genes placed by orthology)
  Key: -> activation, -| inhibition, => induced expression, =| repressed expression, --- binding, -+- dissociation, ..> indirect effect, -/- lost interaction, ... state change.
  NECAME_06443 [VAMP2]/NECAME_08439 [VAMP3] -> NECAME_15578 [STX1A]/NECAME_01173 [STX1B_2_3]/NECAME_04078 [STX1B_2_3]
  NECAME_07228 [YKT6] -> NECAME_11919 [VTI1]
  NECAME_03420 [SEC22] -> the complex of NECAME_03409 [USE1] + NECAME_06442 [STX18]

## Genes
  NECAME_15578: Syntaxin [K04560]
  NECAME_01173: SNARE domain protein [K08486]
  NECAME_04078: SNARE domain protein [K08486]
  NECAME_10610: SNARE domain protein [K08489]
  NECAME_03032: SNARE domain protein [K08490]
  NECAME_06442: hypothetical protein [K08492]
  NECAME_11919: vesicle transport v-SNARE protein [K08493]
  NECAME_02760: vesicle transport v-SNARE protein [K08496]
  NECAME_03409: hypothetical protein [K08507]
  NECAME_06443: Synaptobrevin [K13504]
  NECAME_08439: Synaptobrevin [K13505]
  NECAME_19153: Synaptobrevin [K08512]
  NECAME_07228: hypothetical protein [K08516]
  NECAME_03420: hypothetical protein [K08517]
